One subsystem of AGORA2 Herbaspirillum huttiense 1147, a genome-scale metabolic model of Herbaspirillum huttiense 1147, version 2.01: 7 reactions and 6 genes.
Reactions are grouped by the subsystem they have in other AGORA2 strains.

1. homocitrate synthase, EC 2.3.3.14
   Acetyl-CoA + 2-Oxoglutarate + Water -> Coenzyme A + proton + Homocitrate  (cytoplasm)
   Genes: Herbaspirillum_huttiense_1147__.RAST.CDS.87

2. L-2-Amino-6-oxopimelate conversion to 2,3,4,5-Tetrahydrodipicolinate (spontaneous)
   L-2-Amino-6-oxopimelate -> Water + proton + 2,3,4,5-Tetrahydrodipicolinate  (cytoplasm)

3. tetrahydrodipicolinate succinylase, EC 2.3.1.117
   Water + Succinyl-CoA + 2,3,4,5-Tetrahydrodipicolinate -> Coenzyme A + N-Succinyl-2-L-amino-6-oxoheptanedioate  (cytoplasm)
   Genes: Herbaspirillum_huttiense_1147__.RAST.CDS.834

4. succinyl-diaminopimelate desuccinylase, EC 3.5.1.18
   Water + N-Succinyl-LL-2,6-diaminoheptanedioate -> LL-2,6-Diaminoheptanedioate + Succinate  (cytoplasm)
   Genes: Herbaspirillum_huttiense_1147__.RAST.CDS.836

5. diaminopimelate epimerase, EC 5.1.1.7
   LL-2,6-Diaminoheptanedioate <-> meso-2,6-Diaminoheptanedioate  (cytoplasm)
   Genes: Herbaspirillum_huttiense_1147__.RAST.CDS.2758

6. diaminopimelate decarboxylase, EC 4.1.1.20
   meso-2,6-Diaminoheptanedioate + proton -> Carbon dioxide + L-lysine  (cytoplasm)
   Genes: Herbaspirillum_huttiense_1147__.RAST.CDS.3530

7. lysine decarboxylase, EC 4.1.1.18
   proton + L-lysine -> 1,5-Diaminopentane + Carbon dioxide  (cytoplasm)
   Genes: Herbaspirillum_huttiense_1147__.RAST.CDS.2078

Subsystem: Lysine metabolism